Valine, leucine and isoleucine degradation - Oppia nitens
KEGG pathway ont00280
Organism: Oppia nitens (Eukaryotes > Animals > other Arthropods > Chelicerates)
Projected from a reference pathway through KEGG orthologs, so not all of it need apply to this organism.
Only part of this genome's gene assignments is listed here.
Class: Metabolism > Amino acid metabolism

Reactions:
* Enzyme N6-(dihydrolipoyl)lysine => Enzyme N6-(lipoyl)lysine. Enzyme N6-(dihydrolipoyl)lysine + NAD+ <=> Enzyme N6-(lipoyl)lysine + NADH + H+ (R07618, EC 1.8.1.4). Catalysed by dihydrolipoyl dehydrogenase: 128961390.
* 3-Methylglutaconyl-CoA <=> (S)-3-Hydroxy-3-methylglutaryl-CoA. (S)-3-Hydroxy-3-methylglutaryl-CoA <=> 3-Methylglutaconyl-CoA + H2O (R02085, EC 4.2.1.18). Catalysed by methylglutaconyl-CoA hydratase: 128963460.
* Propanoyl-CoA => (S)-Methylmalonyl-CoA. ATP + Propanoyl-CoA + HCO3- <=> ADP + Orthophosphate + (S)-Methylmalonyl-CoA (R01859, EC 6.4.1.3). Catalysed by propionyl-CoA carboxylase beta subunit: 128965820.
* (R)-Methylmalonyl-CoA <=> Succinyl-CoA (R00833, EC 5.4.99.2). Catalysed by methylmalonyl-CoA mutase: 128963787.
* Acetoacetate <=> Acetoacetyl-CoA. Succinyl-CoA + Acetoacetate <=> Succinate + Acetoacetyl-CoA (R00410, EC 2.8.3.5). Catalysed by 3-oxoacid CoA-transferase: SCOT (128957618).
